L-methionine biosynthesis via salvage pathway in Saccharothrix syringae

Class: Amino-acid biosynthesis. Proteins placed by automatic annotation (unreviewed entries).

Sub-pathway: L-methionine from S-methyl-5-thio-alpha-D-ribose 1-phosphate
Step 1 of 6: S-methyl-5-thioribose-1-phosphate isomerase (EC 5.3.1.23). Genes: mtnA (EKG83_31520, A0A5Q0H4Z4)
  5-(methylsulfanyl)-alpha-D-ribose 1-phosphate = 5-(methylsulfanyl)-D-ribulose 1-phosphate [RHEA:19989]
Step 2 of 6: methylthioribulose 1-phosphate dehydratase (EC 4.2.1.109). Genes: mtnB (EKG83_05785, A0A5Q0GSH8)
  5-(methylsulfanyl)-D-ribulose 1-phosphate = 5-methylsulfanyl-2,3-dioxopentyl phosphate + H2O [RHEA:15549]
Step 3 of 6: acireductone synthase (EC 3.1.3.77). Genes: mtnC (EKG83_05780, A0A5Q0GTU6)
  5-methylsulfanyl-2,3-dioxopentyl phosphate + H2O = 1,2-dihydroxy-5-(methylsulfanyl)pent-1-en-3-one + phosphate [RHEA:21700]
Step 5 of 6: acireductone dioxygenase (Ni(2+)-requiring) (EC 1.13.11.53); acireductone dioxygenase (Fe(2+)-requiring) (EC 1.13.11.54). Genes: mtnD (EKG83_05790, A0A5Q0GSL4)
  1,2-dihydroxy-5-(methylsulfanyl)pent-1-en-3-one + O2 = 3-(methylsulfanyl)propanoate + CO + formate + 2 H(+) [RHEA:14161]
  1,2-dihydroxy-5-(methylsulfanyl)pent-1-en-3-one + O2 = 4-methylsulfanyl-2-oxobutanoate + formate + 2 H(+) [RHEA:24504]
